Phytohormone action > auxin > biosynthesis > indole-3-pyruvic acid (IPyA) pathway > tryptophan aminotransferase
Lolium perenne, MapMan bin assignment (PLAZA 5.0)

Identifier: 11.2.1.1.1
Parent bin: Phytohormone action > auxin > biosynthesis > indole-3-pyruvic acid (IPyA) pathway

Genes assigned to this bin (2):
- V3.Lp_chr1_0G4588
- V3.Lp_chr1_0G4580
